Organism: Rattus norvegicus (translated from human by orthology)
Evidence: text mining, prediction, high-throughput screens or automatic expansion of pathway diagrams; not curated as such by hand

Text-mined or predicted regulation:
Transcription factors without a cited paper, each regulates transcription of [this gene product]: Ebf1 [ENCODE-proximal]; Ets1, Fos, Gata2, Gata3, Spi1 [PAZAR, DoRothEA confidence D]

Target: Uba3
Identifier: A0A8I5Y925